Biotin biosynthesis in Pedobacter frigiditerrae

Class: Cofactor biosynthesis. Proteins placed by automatic annotation (unreviewed entries).

Sub-pathway: 7,8-diaminononanoate from 8-amino-7-oxononanoate (SAM route)
Step 1 of 1: adenosylmethionine--8-amino-7-oxononanoate transaminase (EC 2.6.1.62). Genes: bioA (EZ428_13410, A0A4R0MVP2)
  (8S)-8-amino-7-oxononanoate + S-adenosyl-L-methionine = S-adenosyl-4-methylsulfanyl-2-oxobutanoate + (7R,8S)-7,8-diammoniononanoate [RHEA:16861]

Sub-pathway: biotin from 7,8-diaminononanoate
Step 1 of 2: dethiobiotin synthase (EC 6.3.3.3). Genes: bioD (EZ428_14680, A0A4R0MTW1)
  (7R,8S)-7,8-diammoniononanoate + CO2 + ATP = (4R,5S)-dethiobiotin + ADP + phosphate + 3 H(+) [RHEA:15805]
  (7R,8S)-8-amino-7-(carboxyamino)nonanoate + ATP = (4R,5S)-dethiobiotin + ADP + phosphate + H(+) [RHEA:63684]
Step 2 of 2: biotin synthase (EC 2.8.1.6). Genes: bioB (EZ428_13325, A0A4R0MT90)
  (4R,5S)-dethiobiotin + (sulfur carrier)-SH + 2 reduced [2Fe-2S]-[ferredoxin] + 2 S-adenosyl-L-methionine = (sulfur carrier)-H + biotin + 2 5'-deoxyadenosine + 2 L-methionine + 2 oxidized [2Fe-2S]-[ferredoxin] [RHEA:22060]
